Pathway: Streptomycin biosynthesis - Fontisubflavum oceani
KEGG pathway rhoc00521
Organism: Fontisubflavum oceani (Prokaryotes > Bacteria > Alphaproteobacteria > Fontisubflavum)
Projected from a reference pathway through KEGG orthologs, so not all of it need apply to this organism.
Class: Metabolism > Biosynthesis of other secondary metabolites

dTDP-L-Rha biosynthesis, Glc-1P => dTDP-L-Rha (module M00793, complete in this genome):
Step 1: D-Glucose 1-phosphate => dTDP-glucose. dTTP + D-Glucose 1-phosphate <=> Diphosphate + dTDP-glucose (R02328, EC 2.7.7.24). Catalysed by glucose-1-phosphate thymidylyltransferase: rfbA (QTA57_04615).
Step 2: dTDP-glucose => dTDP-4-oxo-6-deoxy-D-glucose. dTDP-glucose <=> dTDP-4-oxo-6-deoxy-D-glucose + H2O (R06513, EC 4.2.1.46). Catalysed by dTDP-glucose 4,6-dehydratase: rfbB (QTA57_04605).
Step 3: dTDP-4-oxo-6-deoxy-D-glucose <=> dTDP-4-dehydro-beta-L-rhamnose (R06514, EC 5.1.3.13). Catalysed by dTDP-4-dehydrorhamnose 3,5-epimerase: rfbC (QTA57_04600).
Step 4: dTDP-4-dehydro-beta-L-rhamnose => dTDP-L-rhamnose. dTDP-L-rhamnose + NADP+ <=> dTDP-4-dehydro-beta-L-rhamnose + NADPH + H+ (R02777, EC 1.1.1.133). Catalysed by dTDP-4-dehydrorhamnose reductase: rfbD (QTA57_04610).

Further reactions:
D-Glucose 1-phosphate <=> D-Glucose 6-phosphate (R08639, EC 5.4.2.2). Catalysed by phosphomannomutase / phosphoglucomutase: QTA57_07760.
1D-myo-Inositol 3-phosphate => myo-Inositol. 1D-myo-Inositol 3-phosphate + H2O <=> myo-Inositol + Orthophosphate (R01187, EC 3.1.3.25). Catalysed by myo-inositol-1(or 4)-monophosphatase: QTA57_02435, QTA57_17595.
myo-Inositol => 2,4,6/3,5-Pentahydroxycyclohexanone. myo-Inositol + NAD+ <=> 2,4,6/3,5-Pentahydroxycyclohexanone + NADH + H+ (R01183, EC 1.1.1.18). Catalysed by myo-inositol 2-dehydrogenase / D-chiro-inositol 1-dehydrogenase: iolG (QTA57_10640).
D-Glucose => D-Glucose 6-phosphate. ATP + D-Glucose <=> ADP + D-Glucose 6-phosphate (R00299, EC 2.7.1.2). Catalysed by glucokinase: QTA57_12870.

Modules complete in this genome:
dTDP-L-Rha biosynthesis, Glc-1P => dTDP-L-Rha (M00793)
